Organism: Zostera marina
Source: MapMan bin assignment (PLAZA 5.0)

Component NOC1/SWA2 (1):
Zosma04g19200

Component NOC2 (2):
Zosma03g23320, Zosma06g18510

Component NOC3 (1):
Zosma02g07280

MapMan bin: Protein biosynthesis > ribosome biogenesis > large ribosomal subunit (LSU) > LSU processome > pre-60S ribosomal subunit nuclear export > NOC export complexes
Identifier: 17.1.2.2.2.1
Parent bin: Protein biosynthesis > ribosome biogenesis > large ribosomal subunit (LSU) > LSU processome > pre-60S ribosomal subunit nuclear export
Child terms with annotated genes: Protein biosynthesis > ribosome biogenesis > large ribosomal subunit (LSU) > LSU processome > pre-60S ribosomal subunit nuclear export > NOC export complexes > component NOC1/SWA2 (1); Protein biosynthesis > ribosome biogenesis > large ribosomal subunit (LSU) > LSU processome > pre-60S ribosomal subunit nuclear export > NOC export complexes > component NOC2 (2); Protein biosynthesis > ribosome biogenesis > large ribosomal subunit (LSU) > LSU processome > pre-60S ribosomal subunit nuclear export > NOC export complexes > component NOC3 (1)
